A KEGG organism pathway
Organism: Rickettsia massiliae MTU5 (Prokaryotes > Bacteria > Alphaproteobacteria > Rickettsia)
Genes are placed on KEGG's reference pathway by orthology. The organism may not use every step.

[Reaction sequence 1 (genes listed for only part of it)]
1) Chorismate <=> 4-Hydroxybenzoate. Reaction R01302. No gene is listed for this step.
2) 4-Hydroxybenzoate + all-trans-Polyprenyl diphosphate => 4-Hydroxy-3-polyprenylbenzoate. all-trans-Polyprenyl diphosphate + 4-Hydroxybenzoate <=> 4-Hydroxy-3-polyprenylbenzoate + Diphosphate (R05000, EC 2.5.1.39). Catalysed by 4-hydroxybenzoate polyprenyltransferase: ubiA (RMA_1084).
3) 4-Hydroxy-3-polyprenylbenzoate => 2-Polyprenylphenol. 2-Polyprenylphenol + CO2 <=> 4-Hydroxy-3-polyprenylbenzoate (R04985, EC 4.1.1.98). Catalysed by 4-hydroxy-3-polyprenylbenzoate decarboxylase: ubiD (RMA_1294); flavin prenyltransferase: ubiX (RMA_0839).
4) 2-Polyprenylphenol => 2-Polyprenyl-6-hydroxyphenol. Reaction R08768. No gene is listed for this step.
5) 2-Polyprenyl-6-hydroxyphenol => 2-Polyprenyl-6-methoxyphenol. 2-Polyprenyl-6-hydroxyphenol + S-Adenosyl-L-methionine <=> 2-Polyprenyl-6-methoxyphenol + S-Adenosyl-L-homocysteine (R08769, EC 2.1.1.222). Catalysed by 2-polyprenyl-6-hydroxyphenyl methylase / 3-demethylubiquinone-9 3-methyltransferase: ubiG (RMA_0991).
6) 2-Polyprenyl-6-methoxyphenol => 2-Methoxy-6-all-trans-polyprenyl-1,4-benzoquinol. 2-Polyprenyl-6-methoxyphenol + Oxygen <=> 2-Methoxy-6-all-trans-polyprenyl-1,4-benzoquinol + H2O (R12658, EC 1.14.13.-). Catalysed by 2-octaprenyl-6-methoxyphenol hydroxylase: ubiH (RMA_0886).
7) 2-Methoxy-6-all-trans-polyprenyl-1,4-benzoquinol => 5-Methoxy-2-methyl-3-(all-trans-polyprenyl)benzene-1,4-diol. S-Adenosyl-L-methionine + 2-Methoxy-6-all-trans-polyprenyl-1,4-benzoquinol <=> S-Adenosyl-L-homocysteine + 5-Methoxy-2-methyl-3-(all-trans-polyprenyl)benzene-1,4-diol (R09737, EC 2.1.1.201). Catalysed by demethylmenaquinone methyltransferase / 2-methoxy-6-polyprenyl-1,4-benzoquinol methylase: ubiE (RMA_1069).
8) 5-Methoxy-2-methyl-3-(all-trans-polyprenyl)benzene-1,4-diol => 3-Demethylubiquinol. 5-Methoxy-2-methyl-3-(all-trans-polyprenyl)benzene-1,4-diol + Reduced acceptor + Oxygen <=> 3-Demethylubiquinol + Acceptor + H2O (R12067, EC 1.14.99.60). Catalysed by 3-demethoxyubiquinol 3-hydroxylase: coq7 (RMA_0253).
9) 3-Demethylubiquinol => Ubiquinol. S-Adenosyl-L-methionine + 3-Demethylubiquinol <=> S-Adenosyl-L-homocysteine + Ubiquinol (R12657, EC 2.1.1.64). Catalysed by 2-polyprenyl-6-hydroxyphenyl methylase / 3-demethylubiquinone-9 3-methyltransferase: ubiG.

[Further reactions]
Demethylmenaquinol => Menaquinol. Demethylmenaquinol + S-Adenosyl-L-methionine <=> Menaquinol + S-Adenosyl-L-homocysteine (R09736, EC 2.1.1.163). Catalysed by demethylmenaquinone methyltransferase / 2-methoxy-6-polyprenyl-1,4-benzoquinol methylase: ubiE.
Links 2-Polyprenyl-3-methyl-6-methoxy-1,4-benzoquinone and 2-Polyprenyl-3-methyl-5-hydroxy-6-methoxy-1,4-benzoquinone. 2-Polyprenyl-3-methyl-6-methoxy-1,4-benzoquinone + Reduced acceptor + Oxygen <=> 2-Polyprenyl-3-methyl-5-hydroxy-6-methoxy-1,4-benzoquinone + Acceptor + H2O (R08775, EC 1.14.13.-). Catalysed by 3-demethoxyubiquinol 3-hydroxylase: coq7.
2-Polyprenyl-6-methoxyphenol + Oxygen <=> 2-Polyprenyl-6-methoxy-1,4-benzoquinone + H2O (R08773, EC 1.14.13.-). Catalysed by 2-octaprenyl-6-methoxyphenol hydroxylase: ubiH.
2-Polyprenyl-6-methoxy-1,4-benzoquinone + S-Adenosyl-L-methionine <=> 2-Polyprenyl-3-methyl-6-methoxy-1,4-benzoquinone + S-Adenosyl-L-homocysteine (R08774). Catalysed by demethylmenaquinone methyltransferase / 2-methoxy-6-polyprenyl-1,4-benzoquinol methylase: ubiE.

This pathway is Ubiquinone and other terpenoid-quinone biosynthesis - Rickettsia massiliae MTU5.
KEGG pathway rms00130
Class: Metabolism > Metabolism of cofactors and vitamins
